Pathway: Phenylalanine, tyrosine and tryptophan biosynthesis - Crocosphaera subtropica
KEGG pathway cyt00400
Organism: Crocosphaera subtropica (Prokaryotes > Bacteria > Cyanobacteriota > Crocosphaera)
Genes are placed on KEGG's reference pathway by orthology. The organism may not use every step.
Class: Metabolism > Amino acid metabolism

Tryptophan biosynthesis, chorismate => tryptophan (module M00023, complete in this genome):
1. Chorismate => Anthranilate. Chorismate + Ammonia <=> Anthranilate + Pyruvate + H2O (R00985, EC 4.1.3.27). Catalysed by anthranilate synthase component I: trpE1 (cce_1340); anthranilate synthase component II: trpG (cce_2887). Alternatively: Chorismate + L-Glutamine <=> Anthranilate + Pyruvate + L-Glutamate (R00986, EC 4.1.3.27). Catalysed by anthranilate synthase component I: trpE1; anthranilate synthase component II: trpG.
2. Anthranilate <=> N-(5-Phospho-D-ribosyl)anthranilate. N-(5-Phospho-D-ribosyl)anthranilate + Diphosphate <=> Anthranilate + 5-Phospho-alpha-D-ribose 1-diphosphate (R01073, EC 2.4.2.18). Catalysed by anthranilate phosphoribosyltransferase: trpD (cce_0829).
3. N-(5-Phospho-D-ribosyl)anthranilate <=> 1-(2-Carboxyphenylamino)-1-deoxy-D-ribulose 5-phosphate (R03509, EC 5.3.1.24). Catalysed by phosphoribosylanthranilate isomerase: trpF (cce_0998).
4. 1-(2-Carboxyphenylamino)-1-deoxy-D-ribulose 5-phosphate <=> Indoleglycerol phosphate. 1-(2-Carboxyphenylamino)-1-deoxy-D-ribulose 5-phosphate <=> Indoleglycerol phosphate + CO2 + H2O (R03508, EC 4.1.1.48). Catalysed by indole-3-glycerol phosphate synthase: trpC (cce_2305).
5. Indoleglycerol phosphate <=> L-Tryptophan. L-Serine + Indoleglycerol phosphate <=> L-Tryptophan + D-Glyceraldehyde 3-phosphate + H2O (R02722, EC 4.2.1.20). Catalysed by tryptophan synthase alpha chain: trpA (cce_2130); tryptophan synthase beta chain: trpB (cce_3134).

Shikimate pathway, phosphoenolpyruvate + erythrose-4P => chorismate (module M00022, partly present):
1. Phosphoenolpyruvate + D-Erythrose 4-phosphate => 2-Dehydro-3-deoxy-D-arabino-heptonate 7-phosphate. Phosphoenolpyruvate + D-Erythrose 4-phosphate + H2O <=> 2-Dehydro-3-deoxy-D-arabino-heptonate 7-phosphate + Orthophosphate (R01826, EC 2.5.1.54). Catalysed by 3-deoxy-7-phosphoheptulonate synthase: ccmA (cce_3366).
2. 2-Dehydro-3-deoxy-D-arabino-heptonate 7-phosphate => 3-Dehydroquinate. 2-Dehydro-3-deoxy-D-arabino-heptonate 7-phosphate <=> 3-Dehydroquinate + Orthophosphate (R03083, EC 4.2.3.4). Catalysed by 3-dehydroquinate synthase: aroB1 (cce_4440), aroB2 (cce_4455).
3. 3-Dehydroquinate <=> 3-Dehydroshikimate. 3-Dehydroquinate <=> 3-Dehydroshikimate + H2O (R03084, EC 4.2.1.10). Catalysed by 3-dehydroquinate dehydratase II: aroQ (cce_0263).
4. 3-Dehydroshikimate <=> Shikimate. Reaction R02413. No gene is listed for this step.
5. Shikimate => Shikimate 3-phosphate. ATP + Shikimate <=> ADP + Shikimate 3-phosphate (R02412, EC 2.7.1.71). Catalysed by shikimate kinase: cce_1382.
6. Shikimate 3-phosphate <=> 5-O-(1-Carboxyvinyl)-3-phosphoshikimate. Phosphoenolpyruvate + Shikimate 3-phosphate <=> Orthophosphate + 5-O-(1-Carboxyvinyl)-3-phosphoshikimate (R03460, EC 2.5.1.19). Catalysed by 3-phosphoshikimate 1-carboxyvinyltransferase: aroA (cce_1781).
7. 5-O-(1-Carboxyvinyl)-3-phosphoshikimate => Chorismate. 5-O-(1-Carboxyvinyl)-3-phosphoshikimate <=> Chorismate + Orthophosphate (R01714, EC 4.2.3.5). Catalysed by chorismate synthase: aroC (cce_4200).

Phenylalanine biosynthesis, chorismate => phenylpyruvate => phenylalanine (module M00024, partly present):
1. Chorismate <=> Prephenate (R01715, EC 5.4.99.5). Catalysed by chorismate mutase: aroH (cce_3372).
2. Prephenate => Phenylpyruvate. Prephenate <=> Phenylpyruvate + H2O + CO2 (R01373, EC 4.2.1.51). Catalysed by prephenate dehydratase: pheA (cce_4666).
3. Phenylpyruvate <=> L-Phenylalanine. L-Phenylalanine + 2-Oxoglutarate <=> Phenylpyruvate + L-Glutamate (R00694, EC 2.6.1.1, 2.6.1.9). Catalysed by aspartate aminotransferase: aspC (cce_2693); histidinol-phosphate aminotransferase: hisC (cce_3292).

Further reactions:
* 3-(4-Hydroxyphenyl)pyruvate <=> L-Tyrosine. L-Tyrosine + 2-Oxoglutarate <=> 3-(4-Hydroxyphenyl)pyruvate + L-Glutamate (R00734, EC 2.6.1.1, 2.6.1.9). Catalysed by aspartate aminotransferase: aspC; histidinol-phosphate aminotransferase: hisC.
* L-Arogenate => L-Tyrosine. L-Arogenate + NADP+ <=> L-Tyrosine + CO2 + NADPH + H+ (R00733, EC 1.3.1.78). Catalysed by arogenate dehydrogenase (NADP+): tyrA (cce_4463).
* L-Arogenate => L-Phenylalanine. L-Arogenate <=> L-Phenylalanine + H2O + CO2 (R00691, EC 4.2.1.51). Catalysed by prephenate dehydratase: pheA.
* Indoleglycerol phosphate <=> Indole. Indoleglycerol phosphate <=> Indole + D-Glyceraldehyde 3-phosphate (R02340, EC 4.2.1.20). Catalysed by tryptophan synthase alpha chain: trpA; tryptophan synthase beta chain: trpB.
* Indole => L-Tryptophan. L-Serine + Indole <=> L-Tryptophan + H2O (R00674, EC 4.2.1.20). Catalysed by tryptophan synthase alpha chain: trpA; tryptophan synthase beta chain: trpB.

Modules complete in this genome:
* Tryptophan biosynthesis, chorismate => tryptophan (M00023)
